A KEGG organism pathway
Organism: Pulveribacter suum (Prokaryotes > Bacteria > Betaproteobacteria > Pulveribacter)
The steps and any description are KEGG's general ones. This genome's genes are matched to them by orthology.

## Reactions
  5-Carboxy-2-pentenoyl-CoA => (3S)-3-Hydroxyadipyl-CoA. 5-Carboxy-2-pentenoyl-CoA + H2O <=> (3S)-3-Hydroxyadipyl-CoA (R06942, EC 4.2.1.17). Catalysed by enoyl-CoA hydratase: C7H73_04440; 3-hydroxyacyl-CoA dehydrogenase / enoyl-CoA hydratase / 3-hydroxybutyryl-CoA epimerase: C7H73_12760.
  (3S)-3-Hydroxyadipyl-CoA => 3-Oxoadipyl-CoA. (3S)-3-Hydroxyadipyl-CoA + NAD+ <=> 3-Oxoadipyl-CoA + NADH + H+ (R06941, EC 1.1.1.35). Catalysed by 3-hydroxyacyl-CoA dehydrogenase / enoyl-CoA hydratase / 3-hydroxybutyryl-CoA epimerase: C7H73_12760.

Name of this pathway: Caprolactam degradation - Pulveribacter suum
KEGG pathway melm00930
Class: Metabolism > Xenobiotics biodegradation and metabolism
